Organism: Phyllostachys edulis

Inferred computationally, by protein orthology, from the curated rice pathway; names of forms and residue numbers follow that pathway's proteins.

Steps in order:

Reaction 1: Glucosamine--fructose-6-phosphate aminotransferase (isomerizing)
Reaction: Fru(6)P + L-Gln => L-Glu + GlcN6P
Takes place in: cytosol
Enzyme or catalyst: Homologues of glucosamine--fructose-6-phosphate aminotransferase 1 (LOC_OS12G03720.1), L-glutamine:D-fructose-6-phosphate transaminase (isomerizing) activity (EC 2.6.1.16)
Where:
  Fru(6)P = beta-D-fructofuranose 6-phosphate(2-)
  L-Gln = L-glutamine zwitterion
  L-Glu = L-glutamate(1-)
  GlcN6P = alpha-D-glucosamine 6-phosphate(1-)
  Homologues of glucosamine--fructose-6-phosphate aminotransferase 1 (LOC_OS12G03720.1) = any of PH01000053G0400, PH01001000G0430, PH01000498G0680
Next: step 2

Reaction 2: Glucosamine-phosphate N-acetyltransferase
Reaction: Ac-CoA + GlcN6P => CoA-SH + AcGlcN6P
Takes place in: cytosol
Enzyme or catalyst: Homologues of glucosamine 6-phosphate N-acetyltransferase (LOC_Os09g31310.1), glucosamine 6-phosphate N-acetyltransferase activity (EC 2.3.1.4)
Where:
  Ac-CoA = acetyl-CoA(4-)
  CoA-SH = coenzyme A(4-)
  AcGlcN6P = N-acetyl-D-glucosamine 6-phosphate(2-)
  Homologues of glucosamine 6-phosphate N-acetyltransferase (LOC_Os09g31310.1) = any of PH01000050G0440, PH01000770G0720, PH01000062G1480
Next: step 3

Reaction 3: Phosphoacetylglucosamine mutase
Reaction: AcGlcN6P => AcGlcN1P
Takes place in: cytosol
Enzyme or catalyst: PH01003380G0040, phosphoacetylglucosamine mutase activity (EC 5.4.2.3)
Where:
  AcGlcN1P = N-acetyl-alpha-D-glucosamine 1-phosphate(2-)

Members (7): PH01000050G0440, PH01000053G0400, PH01000062G1480, PH01000498G0680, PH01000770G0720, PH01001000G0430, PH01003380G0040

These steps make up the pathway: UDP-N-acetylgalactosamine biosynthesis
Plant Reactome R-PED-1119386; GO: UDP-N-acetylgalactosamine biosynthetic process (GO:0019277)

Parent pathway: Secondary metabolism